# Vesicle trafficking > post-Golgi trafficking > vesicle tethering > Golgin-mediated tethering

Organism: Musa acuminata
Source: MapMan bin assignment (PLAZA 5.0)

Vesicle trafficking > post-Golgi trafficking > vesicle tethering > Golgin-mediated tethering > golgin (GRIP) (1):
Ma02_g01280

Vesicle trafficking > post-Golgi trafficking > vesicle tethering > Golgin-mediated tethering > golgin (CASP) (1):
Ma01_g15840

Vesicle trafficking > post-Golgi trafficking > vesicle tethering > Golgin-mediated tethering > golgin (GC1) (1):
Ma01_g07240

Vesicle trafficking > post-Golgi trafficking > vesicle tethering > Golgin-mediated tethering > golgin (GC2) (1):
Ma08_g23830

Vesicle trafficking > post-Golgi trafficking > vesicle tethering > Golgin-mediated tethering > golgin (GC3/GC4) (2):
Ma09_g05290, Ma03_g17150

Vesicle trafficking > post-Golgi trafficking > vesicle tethering > Golgin-mediated tethering > golgin (GC5/TMF) (2):
Ma04_g24610, Ma05_g08900

Vesicle trafficking > post-Golgi trafficking > vesicle tethering > Golgin-mediated tethering > golgin (GC6) (1):
Ma11_g17440

Identifier: 22.3.4.10
Parent bin: Vesicle trafficking > post-Golgi trafficking > vesicle tethering
Child terms with annotated genes: Vesicle trafficking > post-Golgi trafficking > vesicle tethering > Golgin-mediated tethering > golgin (GRIP) (1); Vesicle trafficking > post-Golgi trafficking > vesicle tethering > Golgin-mediated tethering > golgin (CASP) (1); Vesicle trafficking > post-Golgi trafficking > vesicle tethering > Golgin-mediated tethering > golgin (GC1) (1); Vesicle trafficking > post-Golgi trafficking > vesicle tethering > Golgin-mediated tethering > golgin (GC2) (1); Vesicle trafficking > post-Golgi trafficking > vesicle tethering > Golgin-mediated tethering > golgin (GC3/GC4) (2); Vesicle trafficking > post-Golgi trafficking > vesicle tethering > Golgin-mediated tethering > golgin (GC5/TMF) (2); Vesicle trafficking > post-Golgi trafficking > vesicle tethering > Golgin-mediated tethering > golgin (GC6) (1)
